One subsystem of Gut microbiome atlas model msp_0310, a genome-scale metabolic model of Barnesiella sp. An22 (metagenomic species pangenome msp_0310): 4 reactions.
The model file names no subsystems; reactions are grouped by the subsystem or pathway that their identifiers have in BiGG, VMH, KEGG or MetaCyc, so a group may be only a fragment of its pathway.

1. rxn06663, EC 1.1.1.101
   NADPH + H+ + O-Alkylglycerone phosphate → NADP + 1-Alkyl-sn-glycero-3-phosphate  (cytosol)

2. Acetyl-CoA:1-alkyl-sn-glycero-3-phosphate 2-O-acetyltransferase, EC 2.3.1.51
   Acyl-CoA + 1-Alkyl-sn-glycero-3-phosphate → CoA + 2-Acyl-1-alkyl-sn-glycero-3-phosphate  (cytosol)

3. Plasmenylethanolamine 2-acylhydrolase, EC 3.1.1.4
   H2O + Plasmenylethanolamine → Carboxylic acid + H+ + 1-Alkenylglycerophosphoethanolamine  (cytosol)

4. Plasmanylcholine 2-acylhydrolase, EC 3.1.1.4
   H2O + 1-Radyl-2-acyl-sn-glycero-3-phosphocholine → Carboxylic acid + H+ + 1-Alkyl-sn-glycero-3-phosphocholine  (cytosol)

Subsystem: Ether lipid metabolism